2-deoxy-D-ribose 1-phosphate degradation in Botrytis porri

Class: Carbohydrate degradation. Proteins placed by automatic annotation (unreviewed entries).

Sub-pathway: D-glyceraldehyde 3-phosphate and acetaldehyde from 2-deoxy-alpha-D-ribose 1-phosphate
Step 2 of 2: deoxyribose-phosphate aldolase (EC 4.1.2.4). Genes: BPOR_1199g00020 (A0A4Z1K7B0)
  2-deoxy-D-ribose 5-phosphate = D-glyceraldehyde 3-phosphate + acetaldehyde [RHEA:12821]
